Organism: Candidatus Nanosynbacter lyticus TM7x, genome GCF_000803625.1 (Other_Bacteria); 21 of 26 orthologous groups of one pathway present.

- AlaS, Alanyl-tRNA synthetase (COG0013; EC 6.1.1.7): TM7x_RS02775 (WP_039327678.1, 627 aa)
  tRNA(Ala) + L-alanine + ATP = L-alanyl-tRNA(Ala) + AMP + diphosphate
- ArgS, Arginyl-tRNA synthetase (COG0018; EC 6.1.1.19): TM7x_RS00240 (WP_039326748.1, 543 aa)
  tRNA(Arg) + L-arginine + ATP = L-arginyl-tRNA(Arg) + AMP + diphosphate
- AspS, Aspartyl-tRNA synthetase (COG0173; EC 6.1.1.12): TM7x_RS03345 (WP_052198867.1, 613 aa)
  tRNA(Asp) + L-aspartate + ATP = L-aspartyl-tRNA(Asp) + AMP + diphosphate
- CysS, Cysteinyl-tRNA synthetase (COG0215; EC 6.1.1.16): TM7x_RS01535 (WP_052198807.1, 477 aa)
  tRNA(Cys) + L-cysteine + ATP = L-cysteinyl-tRNA(Cys) + AMP + diphosphate
- GatA, Asp-tRNAAsn/Glu-tRNAGln amidotransferase A subunit or related amidase (COG0154; EC 6.3.5.7): TM7x_RS02350 (WP_039327544.1, 456 aa)
  L-glutamyl-tRNA(Gln) + L-glutamine + ATP + H2O = L-glutaminyl-tRNA(Gln) + L-glutamate + ADP + phosphate + H(+)
- GatB, Asp-tRNAAsn/Glu-tRNAGln amidotransferase B subunit (COG0064): TM7x_RS02340 (WP_082001345.1, 487 aa)
- GatC, Asp-tRNAAsn/Glu-tRNAGln amidotransferase C subunit (COG0721): TM7x_RS02355 (WP_039327546.1, 95 aa)
- GRS1, Glycyl-tRNA synthetase (COG0423; EC 6.1.1.14): TM7x_RS01105 (WP_230478854.1, 529 aa)
  tRNA(Gly) + glycine + ATP = glycyl-tRNA(Gly) + AMP + diphosphate
- HisS, Histidyl-tRNA synthetase (COG0124; EC 6.1.1.21): TM7x_RS02090 (WP_052198827.1, 444 aa)
  tRNA(His) + L-histidine + ATP = L-histidyl-tRNA(His) + AMP + diphosphate + H(+)
- IleS, Isoleucyl-tRNA synthetase (COG0060; EC 6.1.1.5): TM7x_RS00805 (WP_052198780.1, 1002 aa)
  tRNA(Ile) + L-isoleucine + ATP = L-isoleucyl-tRNA(Ile) + AMP + diphosphate
- LeuS, Leucyl-tRNA synthetase (COG0495; EC 6.1.1.4): TM7x_RS02600 (WP_039328163.1, 828 aa)
  tRNA(Leu) + L-leucine + ATP = L-leucyl-tRNA(Leu) + AMP + diphosphate
- LysU, Lysyl-tRNA synthetase (class II) (COG1190; EC 6.1.1.6): TM7x_RS00935 (WP_052198784.1, 500 aa)
  tRNA(Lys) + L-lysine + ATP = L-lysyl-tRNA(Lys) + AMP + diphosphate
- MetG, Methionyl-tRNA synthetase (COG0143; EC 6.1.1.10): TM7x_RS02815 (WP_039327682.1, 503 aa)
  tRNA(Met) + L-methionine + ATP = L-methionyl-tRNA(Met) + AMP + diphosphate
- PheS, Phenylalanyl-tRNA synthetase alpha subunit (COG0016; EC 6.1.1.20): TM7x_RS02510 (WP_039327602.1, 347 aa)
  tRNA(Phe) + L-phenylalanine + ATP = L-phenylalanyl-tRNA(Phe) + AMP + diphosphate + H(+)
- PheT, Phenylalanyl-tRNA synthetase beta subunit (COG0072; EC 6.1.1.20): TM7x_RS02450 (WP_039327580.1, 855 aa)
  tRNA(Phe) + L-phenylalanine + ATP = L-phenylalanyl-tRNA(Phe) + AMP + diphosphate + H(+)
- ProS, Prolyl-tRNA synthetase (COG0442; EC 6.1.1.15): TM7x_RS00925 (WP_230478853.1, 413 aa)
  tRNA(Pro) + L-proline + ATP = L-prolyl-tRNA(Pro) + AMP + diphosphate
- SerS, Seryl-tRNA synthetase (COG0172; EC 6.1.1.11): TM7x_RS00980 (WP_039327029.1, 413 aa)
  (1) tRNA(Ser) + L-serine + ATP = L-seryl-tRNA(Ser) + AMP + diphosphate + H(+). (2) tRNA(Sec) + L-serine + ATP = L-seryl-tRNA(Sec) + AMP + diphosphate + H(+)
- TrpS, Tryptophanyl-tRNA synthetase (COG0180; EC 6.1.1.2): TM7x_RS01750 (WP_039327336.1, 370 aa)
  tRNA(Trp) + L-tryptophan + ATP = L-tryptophyl-tRNA(Trp) + AMP + diphosphate + H(+)
- TyrS, Tyrosyl-tRNA synthetase (COG0162; EC 6.1.1.1): TM7x_RS02225 (WP_039327511.1, 406 aa)
  tRNA(Tyr) + L-tyrosine + ATP = L-tyrosyl-tRNA(Tyr) + AMP + diphosphate + H(+)
- ThrS, Threonyl-tRNA synthetase (COG0441; EC 6.1.1.3): TM7x_RS00510 (WP_039326839.1, 603 aa)
  tRNA(Thr) + L-threonine + ATP = L-threonyl-tRNA(Thr) + AMP + diphosphate + H(+)
- ValS, Valyl-tRNA synthetase (COG0525; EC 6.1.1.9): TM7x_RS00155 (WP_230478850.1, 855 aa)
  tRNA(Val) + L-valine + ATP = L-valyl-tRNA(Val) + AMP + diphosphate
Not found in this genome: AsnS (COG0017), GlyS (COG0751), GlyQ (COG0752), LysS (COG1384), SepRS (COG2024)

Pathway or system: Aminoacyl-tRNA synthetases.
